Taurine and hypotaurine metabolism - Megasphaera elsdenii
KEGG pathway med00430
Organism: Megasphaera elsdenii (Prokaryotes > Bacteria > other Bacillota > Megasphaera)
Genes are placed on KEGG's reference pathway by orthology. The organism may not use every step.
Class: Metabolism > Metabolism of other amino acids

Phosphate acetyltransferase-acetate kinase pathway, acetyl-CoA => acetate (module M00579, complete in this genome)
Step 1: Acetyl-CoA <=> Acetyl phosphate. Acetyl-CoA + Orthophosphate <=> CoA + Acetyl phosphate (R00230, EC 2.3.1.8). Catalysed by phosphate acetyltransferase: MELS_0670, MELS_0889.
Step 2: Acetyl phosphate <=> Acetate. ATP + Acetate <=> ADP + Acetyl phosphate (R00315, EC 2.7.2.1). Catalysed by acetate kinase: MELS_2048.

Further reactions
- Taurine => 5-L-Glutamyl-taurine. (5-L-Glutamyl)-peptide + Taurine <=> Peptide + 5-L-Glutamyl-taurine (R01687, EC 2.3.2.2). Catalysed by gamma-glutamyltranspeptidase / glutathione hydrolase: MELS_0575.

Modules complete in this genome
- Phosphate acetyltransferase-acetate kinase pathway, acetyl-CoA => acetate (M00579)
